Organism: Lishizhenia tianjinensis. Proteins placed by automatic annotation (unreviewed entries).

Sub-pathway: L-glutamate from L-proline
Step 2 of 2: L-glutamate gamma-semialdehyde dehydrogenase (EC 1.2.1.88). Genes: SAMN05216474_2009 (A0A1I7AEP0)
  L-glutamate 5-semialdehyde + NAD(+) + H2O = L-glutamate + NADH + 2 H(+) [RHEA:30235]

Pathway: L-proline degradation into L-glutamate (amino-acid degradation) in Lishizhenia tianjinensis.
